A KEGG organism pathway
Organism: Enterococcus innesii (Prokaryotes > Bacteria > Bacilli > Enterococcus)
Derived from the reference map by orthology, which does not show that the pathway is active here.

Genes:
* ENLAB_t00130: tRNA-Met [K14230]
* ENLAB_t00200: tRNA-Met [K14230]
* ENLAB_t00220: tRNA-Met [K14230]
* ENLAB_t00230: tRNA-Met [K14230]
* dnaK (ENLAB_02720): molecular chaperone DnaK [K04043]
* groEL (ENLAB_25850): chaperonin GroEL [K04077; EC 5.6.1.7]

The pathway described above: Integrated stress response (ISR) signaling pathway - Enterococcus innesii
KEGG pathway eie04156
Class: Cellular Processes > Cell growth and death
